PpGpp biosynthesis in Microcella alkaliphila

Class: Purine metabolism. Proteins placed by automatic annotation (unreviewed entries).

Sub-pathway: ppGpp from GTP
Step 1 of 2: GTP diphosphokinase (EC 2.7.6.5). Genes: EV140_0447 (A0A4V6MCD7)
  GTP + ATP = guanosine 3'-diphosphate 5'-triphosphate + AMP [RHEA:22088]
